One subsystem of EMBL GEMs Streptomyces kebangsaanensis SUK12, a genome-scale metabolic model of Streptomyces kebangsaanensis SUK12: 10 reactions and 17 genes.
The model file names no subsystems; reactions are grouped by the subsystem or pathway that their identifiers have in BiGG, VMH, KEGG or MetaCyc, so a group may be only a fragment of its pathway.

1. Alanyl aminopeptidase (cys-gly), EC 3.4.13.18
   Cys-Gly + H2O => L-Cysteine + Glycine  (cytosol)
   Genes: WP_073948223.1 or WP_073949979.1 or WP_079189021.1

2. Cysteine Desulfhydrase, EC 4.4.1.8
   L-Cysteine + H2O => Hydrogen sulfide + Ammonium + Pyruvate  (cytosol)
   Genes: WP_073947846.1 or WP_073948031.1

3. Cysteine synthase, EC 2.5.1.65
   O-Acetyl-L-serine + Hydrogen sulfide => Acetate + L-Cysteine + H+  (cytosol)
   Genes: WP_073946169.1 or WP_073952252.1 or WP_073952718.1

4. Cysteine desulfurase
   L-Cysteine => L-Alanine + Sulfur  (cytosol)
   Genes: WP_079189021.1

5. Sulfate adenyltransferase, EC 2.7.7.4
   ATP + GTP + H2O + Sulfate => Adenosine 5'-phosphosulfate + GDP + Phosphate + Diphosphate  (cytosol)
   Genes: WP_073951509.1 or (WP_073951356.1 and WP_073951357.1)

6. Adenylyl-sulfate kinase, EC 2.7.1.25
   Adenosine 5'-phosphosulfate + ATP => ADP + H+ + 3'-Phosphoadenylyl sulfate  (cytosol)
   Genes: WP_079189236.1 or (WP_073951356.1 and WP_073951357.1)

7. Phosphoadenylyl-sulfate reductase (thioredoxin), EC 1.8.4.8
   3'-Phosphoadenylyl sulfate + Reduced thioredoxin => 2 H+ + Adenosine 3',5'-bisphosphate + Sulfite + Oxidized thioredoxin  (cytosol)
   Genes: WP_073946388.1 or WP_073947942.1 or WP_073948741.1 or WP_073951354.1

8. 3',5'-bisphosphate nucleotidase, EC 3.1.3.7
   H2O + Adenosine 3',5'-bisphosphate => AMP + Phosphate  (cytosol)

9. Sulfite reductase  NADPH2, EC 1.8.1.2
   5 H+ + 3 Nicotinamide adenine dinucleotide phosphate - reduced + Sulfite => 3 H2O + Hydrogen sulfide + 3 Nicotinamide adenine dinucleotide phosphate  (cytosol)

10. Serine O-acetyltransferase, EC 2.3.1.30
   Acetyl-CoA + L-Serine <=> O-Acetyl-L-serine + Coenzyme A  (cytosol)
   Genes: WP_073952402.1

Genes: WP_079189236.1, WP_073951356.1, WP_073951357.1, WP_073948223.1, WP_073949979.1, WP_079189021.1, WP_073947846.1, WP_073948031.1, WP_073946169.1, WP_073952252.1, WP_073952718.1, WP_073946388.1, WP_073947942.1, WP_073948741.1, WP_073951354.1, WP_073951509.1, WP_073952402.1

Subsystem: Cysteine Metabolism